fatty acid beta-oxidation (peroxisome, yeast) in Corynebacterium pseudopelargi
Subsystem of Corynebacterium-Pseudopelargi (paromita98/RECONSTRUCTION-OF-GENOME-SCALE-METABOLIC-MODEL), a genome-scale metabolic model of Corynebacterium pseudopelargi. It holds 6 reactions.

1. butanoyl-CoA:acetyl-CoA C-butanoyltransferase, EC 2.3.1.16, 2.3.1.9
   Acetyl-CoA + Butyryl-CoA ⇌ CoA + 3-Oxohexanoyl-CoA  (cytosol)

2. acyl-CoA oxidase (octadecanoyl-CoA), peroxisomal, EC 1.3.3.6
   H+ + O2 + strcoa → H2O2 + (2E)-Octadecenoyl-CoA  (cytosol)

3. acyl-CoA oxidase (hexadecanoyl-CoA), peroxisomal, EC 1.3.3.6
   O2 + Palmitoyl-CoA → H2O2 + (2E)-Hexadecenoyl-CoA  (cytosol)

4. acyl-CoA oxidase, EC 1.3.3.6
   O2 + Myristoyl-CoA → H2O2 + (2E)-Tetradecenoyl-CoA  (cytosol)

5. acyl-CoA oxidase (dodecanoyl-CoA), peroxisomal, EC 1.3.3.6
   O2 + Lauroyl-CoA → H2O2 + (2E)-Dodecenoyl-CoA  (cytosol)

6. acyl-CoA oxidase (decanoyl-CoA), peroxisomal, EC 1.3.3.6
   O2 + Decanoyl-CoA → H2O2 + (2E)-Decenoyl-CoA  (cytosol)